Organism: Naumovozyma dairenensis CBS 421. Proteins placed by automatic annotation (unreviewed entries).

Member: 2-(3-amino-3-carboxypropyl)histidine synthase (EC 2.5.1.108). Genes: NDAI0B03620 (NDAI_0B03620, G0W6I5)
  L-histidyl-[translation elongation factor 2] + S-adenosyl-L-methionine = 2-[(3S)-amino-3-carboxypropyl]-L-histidyl-[translation elongation factor 2] + S-methyl-5'-thioadenosine + H(+) [RHEA:36783]
Member: diphthine methyl ester synthase (EC 2.1.1.314). Genes: NDAI0G05220 (NDAI_0G05220, J7SBR6)
  2-[(3S)-amino-3-carboxypropyl]-L-histidyl-[translation elongation factor 2] + 4 S-adenosyl-L-methionine = diphthine methyl ester-[translation elongation factor 2] + 4 S-adenosyl-L-homocysteine + 3 H(+) [RHEA:42652]
Member. Genes: NDAI0A01630 (NDAI_0A01630, G0W3D3)
  [3Fe-4S](1+)-[protein] + Fe(2+)-[Dph3] = [3Fe-4S](0)-[protein] + Fe(3+)-[Dph3] [RHEA:71235]
  2 [3Fe-4S](0)-[protein] + 2 Fe(2+)-[Dph3] + NADH = 2 [4Fe-4S](1+)-[protein] + 2 [Dph3] + NAD(+) + H(+) [RHEA:71239]
Other members. Genes: NDAI0D00500 (NDAI_0D00500, G0W9A3), NDAI0D04650 (NDAI_0D04650, G0WAG7)

Pathway: peptidyl-diphthamide biosynthesis (protein modification) in Naumovozyma dairenensis CBS 421.
